Xylan degradation in Fusarium flagelliforme

Class: Glycan degradation. Proteins placed by automatic annotation (unreviewed entries).

Other members. Genes: FIE12Z_12224 (A0A395M6Q1), FIE12Z_7366 (A0A395MKC9), FIE12Z_6868 (A0A395MN41), FIE12Z_3363 (A0A395MWP4)
